Pyruvate fermentation in Erysipelothrix inopinata

Class: Fermentation. Proteins placed by automatic annotation (unreviewed entries).

Sub-pathway: formate from pyruvate
Step 1 of 1: formate C-acetyltransferase (EC 2.3.1.54). Genes: pflB (H9L01_02340, A0A7G9S051), pflB (H9L01_02465, A0A7G9S073)
  formate + acetyl-CoA = pyruvate + CoA [RHEA:11844]
